Organism: Fonsecaea erecta. Proteins placed by automatic annotation (unreviewed entries).

Member: tRNA carboxymethyluridine synthase (EC 2.3.1.311). Genes: AYL99_07178 (A0A178ZEA4)
  uridine(34) in tRNA + acetyl-CoA + S-adenosyl-L-methionine + H2O = 5-(carboxymethyl)uridine(34) in tRNA + 5'-deoxyadenosine + L-methionine + CoA + 2 H(+) [RHEA:61020]
Other members. Genes: URM1 (AYL99_09088, A0A178ZBX7), AYL99_09085 (A0A178ZCR3), NCS6 (AYL99_06975, A0A178ZIQ8), AYL99_06843 (A0A178ZKJ4), AYL99_05643 (A0A178ZMC7), AYL99_03589 (A0A178ZPT9), AYL99_02165 (A0A178ZSZ4), NCS2 (AYL99_02279, A0A178ZTF3)

Pathway: 5-methoxycarbonylmethyl-2-thiouridine-tRNA biosynthesis (trna modification) in Fonsecaea erecta.
